L-ascorbate degradation V

Organism: Cucumis sativus
Source: CucumberCyc enzyme list, placed on PMN pathways by enzyme name (computationally predicted pathway/genome database)

Identifier: PWY-6959
Pathway class: L-Ascorbate Degradation
Evidence in the reference record: computational

Summary (from the reference record of this pathway):
Summary from MetaCyc:

General Background

L-ascorbate, also known as vitamin C, fulfils multiple essential roles in both plants and animals. Being a strong reducing agent, it functions as an antioxidant and a redox buffer. It is also a cofactor for several enzymes, which are involved in many important pathways, including collagen hydroxylation, carnitine biosynthesis, norepinephrine biosynthesis, and hormone and tyrosine metabolism. In plants L-ascorbate is also implicated in defense against pathogens and in control of plant growth and development. A significant proportion of a plant’s ascorbate is found in the apoplast (the aqueous solution permeating the cell walls) [PMID 15608627].

Under aerobic conditions L-ascorbate is oxidized in cells to dehydroascorbate (via the radical monodehydroascorbate radical), which can be recycled back to ascorbate by the ascorbate glutathione cycle. However, once formed, dehydroascorbate can be further broken down in vivo by irreversible reactions, escaping the ascorbate glutathione cycle.

Several pathways for the irreversible catabolism of ascorbate have been described. Facultatively aerobic bacteria such as Escherichia coli and Klebsiella pneumoniae degrade L-ascorbate by different pathways under aerobic and anaerobic conditions (see L-ascorbate degradation II (bacterial, aerobic) and L-ascorbate degradation I (bacterial, anaerobic)). The anaerobic pathway begins with phosphorylation of ascorbate (mediated by a PTS-type transporter), while the aerobic pathway proceeds via 2,3-didehydro-L-gulonate. Both pathways produce D-xylulose 5-phosphate, a centeral metabolite that is fed into the pentose phosphate pathway [PMID 18708499].

Plants from the Vitaceae family (e.g. grapes) metabolize ascorbate to L-tartrate via the intermediates 2-keto-L-gulonate and L-idonate (see pathway L-ascorbate degradation IV). The tartrate skeleton is derived from carbons 1-4 of L-ascorbate, indicating a cleavage between carbons 4 and 5 [PMID 16567629]. 

The geraniaceous plant Pelargonium crispum metabolizes ascorbate to L-tartrate and oxalate via a different pathway, with L-threonate, rather than L-idonate, as an intermediate (see pathway L-ascorbate degradation III). In this case the tartrate skeleton is derived from carbons 3-6 of L-ascorbate, indicating a cleavage between carbons 2 and 3 [PMID 15862089]. Grapes are also known to accumulate oxalate, and thus may be using both pathways to generate tartrate.

About This Pathway

2,3-didehydro-L-gulonate (DKG) is a well established degradation product of dehydroascorbate (DHA), although the pathway(s) it is involved in are not well characterized. A study of ascorbate degradation by human lens homogenates found that under non-oxidative conditions DHA was hydrolyzed to DKG, which was subsequently converted to oxalate and L-erythrulose [PMID 10727845]. These findings contradicted an earlier study of L-ascorbate degradation into oxalate in several plants, which found that DKG was a very poor substrate for oxalate production (although it is possible that the pathways differ among plants and animals) [PMID 16659288].

This pathway describes the findings of a careful study that evaluated the different chemical reactions involved in DHA catabolism in the plant apoplast [PMID 21846329]. The study determined that DHA is a branch point in ascorbate catabolism - under oxidative conditions it is oxidized to oxalate and its esters (see L-ascorbate degradation III), while under non-oxidative conditions it is hydrolyzed to DKG. The oxidation:hydrolysis ratio is determined by the concentration of reactive oxygen species. 

Under non-enzymatic, non-oxidative conditions, DKG was formed slowly and converted to 2-carboxy-L-xylonolactone, which was reversibly de-lactonized to 2-carboxy-L-threo-pentonate [PMID 21846329]. There was little evidence for enzyme activity in the catabolism of DKG. The presence of either L-ascorbate or hydrogen peroxide supressed the formation of 2-carboxy-L-xylonolactone, suggesting that DKG was diverted under these conditions to competing oxidative pathways.

The fact that the pathway proceeds non-enzymatically suggests that it may occur in the apoplast of most, if not all plants.

Reaction steps:
1. 2 L-ascorbate + hydrogen peroxide => L-ascorbate + dehydroascorbate + 2 H2O (EC 1.11.1.11; RXN-12440; spontaneous)
   enzyme: L-ascorbate peroxidase, encoded by Cucsa.311620, Cucsa.213340, Cucsa.051640, Cucsa.060660, Cucsa.370590, Cucsa.162470, Cucsa.043770
2. dehydroascorbate + H2O + H+ => dehydroascorbate (bicyclic form) (RXN-12862; spontaneous)
3. dehydroascorbate (bicyclic form) => 2,3-didehydro-L-gulonate + H+ (RXN-12861; spontaneous)
   follows step 1
4. 2,3-didehydro-L-gulonate => 2-carboxy-L-xylonolactone (RXN-12870; spontaneous)
5. 2-carboxy-L-xylonolactone + H2O => 2-carboxy-L-threo-pentonate + H+ (RXN-12871; spontaneous)

Genes (7): Cucsa.311620, Cucsa.213340, Cucsa.051640, Cucsa.060660, Cucsa.370590, Cucsa.162470, Cucsa.043770
